A KEGG organism pathway
Organism: Agrilactobacillus fermenti (Prokaryotes > Bacteria > Bacilli > Agrilactobacillus)
The steps and any description are KEGG's general ones. This genome's genes are matched to them by orthology.
Only part of this genome's gene assignments is listed here.

Reactions
  Digalactosylceramide => Galactosylceramide. Digalactosylceramide + H2O <=> Galactosylceramide + D-Galactose (R04019, EC 3.2.1.22). Catalysed by alpha-galactosidase: ACNAN0_01355.
  alpha-D-Galactosyl-(1->4)-beta-D-galactosyl-(1->4)-beta-D-glucosyl-(1<->1)-ceramide => Lactosylceramide. alpha-D-Galactosyl-(1->4)-beta-D-galactosyl-(1->4)-beta-D-glucosyl-(1<->1)-ceramide + H2O <=> D-Galactose + Lactosylceramide (R03618, EC 3.2.1.22). Catalysed by alpha-galactosidase: ACNAN0_01355.

Name of this pathway: Sphingolipid metabolism - Agrilactobacillus fermenti
KEGG pathway afk00600
Class: Metabolism > Lipid metabolism
